Ether lipid metabolism in Gallus gallus
Subsystem of Path2Models BMID000000141254, a genome-scale metabolic model of Gallus gallus. It holds 16 reactions and 41 genes.
The model assigns no subsystems; reactions are grouped by the KEGG pathway of their KEGG reaction, so a group may be only a fragment of its pathway. Arrows are two-way because the pipeline did not curate directions.

- 1-acylglycerone 3-phosphate + fatty alcohol <=> Long-chain acid anion + O-alkylglycerone phosphate in the intracellular. 1-Acyl-glycerone-3-phosphate:long-chain-alcohol O-3-phospho-2-oxopropanyltransferase (EC 2.5.1.26), encoded by AGPS.
- H2O + 2-Acyl-1-alkyl-sn-glycero-3-phosphate <=> 2 H(+) + phosphate + 1-alkyl-2-acyl-sn-glycerol in the intracellular. 1-Alkyl-2-acyl-sn-glycero-3-phosphate phosphohydrolase (EC 3.1.3.4), encoded by PLPP2 or PLPP3 or PLPP1 or LPIN2 or LPIN1.
- CDP-ethanolamine(1-) + 1-alkyl-2-acyl-sn-glycerol <=> CMP + 1-alkyl-2-acyl-sn-glycero-3-phosphoethanolamine in the intracellular. CDPethanolamine:1-alkyl-2-acylglycerol ethanolaminephosphotransferase (EC 2.7.8.1), encoded by SELENOI2 or CEPT1 or SELENOI.
- 2-acyl-1-alkyl-sn-glycero-3-phosphocholine + CMP <=> CDP-choline(1-) + 1-alkyl-2-acyl-sn-glycerol in the intracellular. R07389 (EC 2.7.8.2), encoded by CHPT1 or CEPT1.
- H(+) + 1-alkyl-2-acetyl-sn-glycero-3-phosphocholine + CMP <=> 1-alkyl-2-acetyl-sn-glycerol + CDP-choline(1-) in the intracellular. CDP-choline:1-alkyl-2-acetylglycerol cholinephosphotransferase (EC 2.7.8.2), encoded by CHPT1 or CEPT1.
- H(+) + 1-alkyl-sn-glycero-3-phosphocholine + acetate <=> 1-alkyl-2-acetyl-sn-glycero-3-phosphocholine + H2O in the intracellular. 1-Alkyl-2-acetyl-sn-glycero-3-phosphocholine acetohydrolase (EC 3.1.1.47), encoded by PAFAH1B1 or PLA2G7 or PAFAH1B2 or PAFAH2 or LPCAT2 or LPCAT1.
- 1-alkyl-sn-glycero-3-phosphocholine + acetyl-CoA(4-) <=> CoA + 1-alkyl-2-acetyl-sn-glycero-3-phosphocholine in the intracellular. Acetyl-CoA:1-alkyl-sn-glycero-3-phosphocholine 2-O-acetyltransferase (EC 2.3.1.67), encoded by LPCAT2 or LPCAT1 or PAFAH1B1 or PLA2G7 or PAFAH1B2 or PAFAH2.
- 1-alkyl-sn-glycero-3-phosphocholine + fatty acid anion <=> 2-acyl-1-alkyl-sn-glycero-3-phosphocholine + H2O in the intracellular. Plasmanylcholine 2-acylhydrolase (EC 3.1.1.4), encoded by PROCA1 or PLA2G4A or PLA2G10 or PLA2G1B or PLA2G6 or PLA2G10L or LOC423226 or PLA2G4EL6 or LOC423229 or PLA2G12B or PLA2G2E or PLA2G2A or LOC428870 or PLA2G4F or PLA2G1BL or LOC771552 or LOC771560 or PLA2G4EL2 or PLA2G5 or PLB1 or PLA2G12A or LPCAT2 or LPCAT1.
- 1-alkyl-sn-glycero-3-phosphocholine + acyl-CoA <=> CoA + 2-acyl-1-alkyl-sn-glycero-3-phosphocholine in the intracellular. Acyl-CoA:1-alkyl-sn-glycero-3-phosphocholine O-acyltransferase (EC 2.3.1.23, 2.3.1.63), encoded by LPCAT2 or LPCAT1 or PROCA1 or PLA2G4A or PLA2G10 or PLA2G1B or PLA2G6 or PLA2G10L or LOC423226 or PLA2G4EL6 or LOC423229 or PLA2G12B or PLA2G2E or PLA2G2A or LOC428870 or PLA2G4F or PLA2G1BL or LOC771552 or LOC771560 or PLA2G4EL2 or PLA2G5 or PLB1 or PLA2G12A.
- 1-(alk-1-enyl)-sn-glycero-3-phosphoethanolamine + fatty acid anion <=> 1-(alk-1-enyl)-2-acyl-sn-glycero-3-phosphoethanolamine + H2O in the intracellular. Plasmenylethanolamine 2-acylhydrolase (EC 3.1.1.4), encoded by PROCA1 or PLA2G4A or PLA2G10 or PLA2G1B or PLA2G6 or PLA2G10L or LOC423226 or PLA2G4EL6 or LOC423229 or PLA2G12B or PLA2G2E or PLA2G2A or LOC428870 or PLA2G4F or PLA2G1BL or LOC771552 or LOC771560 or PLA2G4EL2 or PLA2G5 or PLB1 or PLA2G12A.
- H(+) + 1-(alk-1-enyl)-2-acyl-sn-glycero-3-phosphoethanolamine + CMP <=> 1-O-(alk-1-enyl)-2-O-acylglycerol + CDP-ethanolamine(1-) in the intracellular. R07384 (EC 2.7.8.1), encoded by SELENOI2 or CEPT1 or SELENOI.
- H(+) + phosphoethanolamine + 1-O-(alk-1-enyl)-2-O-acylglycerol <=> 1-(alk-1-enyl)-2-acyl-sn-glycero-3-phosphoethanolamine + H2O in the intracellular. Plasmenylethanolamine ethanolamine phosphohydrolase (EC 3.1.4.3), encoded by SELENOI2 or CEPT1 or SELENOI.
- H(+) + 1-(alk-1-enyl)-2-acyl-sn-glycero-3-phosphoethanolamine + H2O <=> ethanolamine + 2-Acyl-1-(1-alkenyl)-sn-glycero-3-phosphate in the intracellular. R07385 (EC 3.1.4.4), encoded by PLD4 or PLD1.
- H(+) + H2O + 1-(alk-1-enyl)-sn-glycero-3-phosphoethanolamine <=> ethanolamine + 1-(1-Alkenyl)-sn-glycero-3-phosphate in the intracellular. 1-(1-Alkenyl)-sn-glycero-3-phosphoethanolamine ethanolaminehydrolase (EC 3.1.4.39), encoded by ENPP2.
- CoA + 1-(alk-1-enyl)-2-acyl-sn-glycero-3-phosphoethanolamine <=> acyl-CoA + 1-(alk-1-enyl)-sn-glycero-3-phosphoethanolamine in the intracellular. Acyl-CoA:1-alkenylglycerophosphoethanolamine O-acyltransferase (EC 2.3.1.121), encoded by PROCA1 or PLA2G4A or PLA2G10 or PLA2G1B or PLA2G6 or PLA2G10L or LOC423226 or PLA2G4EL6 or LOC423229 or PLA2G12B or PLA2G2E or PLA2G2A or LOC428870 or PLA2G4F or PLA2G1BL or LOC771552 or LOC771560 or PLA2G4EL2 or PLA2G5 or PLB1 or PLA2G12A.
- H2O + 1-(alk-1-enyl)-sn-glycero-3-phosphoethanolamine <=> H(+) + phosphoethanolamine + 1-(1-Alkenyl)-sn-glycerol in the intracellular. Lysoplasmalogen ethanolamine phosphohydrolase (EC 3.1.4.-), encoded by ENPP6.

Genes: AGPS, PLPP2, PLPP3, PLPP1, LPIN2, LPIN1, CHPT1, CEPT1, SELENOI2, SELENOI, PAFAH1B1, PLA2G7, PAFAH1B2, PAFAH2, LPCAT2, LPCAT1, PROCA1, PLA2G4A, PLA2G10, PLA2G1B, PLA2G6, PLA2G10L, LOC423226, PLA2G4EL6, LOC423229, PLA2G12B, PLA2G2E, PLA2G2A, LOC428870, PLA2G4F, PLA2G1BL, LOC771552, LOC771560, PLA2G4EL2, PLA2G5, PLB1, PLA2G12A, PLD4, PLD1, ENPP2, ENPP6